Pectin biosynthesis in Colocasia esculenta

Class: Glycan metabolism. Proteins placed by automatic annotation (unreviewed entries).

Other members. Genes: Taro_005461 (A0A843TKX9), Taro_005250 (A0A843TML7), Taro_013212 (A0A843UAZ1), Taro_016971 (A0A843URX1), Taro_022510 (A0A843V1J9), Taro_018194 (A0A843V1R6), Taro_024990 (A0A843V891), Taro_028431 (A0A843VQD7), Taro_032582 (A0A843VRP6), Taro_036150 (A0A843W7N6), Taro_046690 (A0A843X6F9), Taro_051597 (A0A843XH87), Taro_052765 (A0A843XJE8), Taro_054921 (A0A843XSN0)
